Prephenate biosynthesis in Biomaibacter acetigenes

Class: Metabolic intermediate biosynthesis. Proteins placed by automatic annotation (unreviewed entries).

Sub-pathway: prephenate from chorismate
Step 1 of 1: chorismate mutase (EC 5.4.99.5). Genes: aroH (D2962_08465, A0A3G2R5C9)
  chorismate = prephenate [RHEA:13897]
